# Bean1
Organism: Rattus norvegicus (translated from human by orthology)
Evidence: text mining, prediction, high-throughput screens or automatic expansion of pathway diagrams; not curated as such by hand
Identifier: A0A8I5ZYP9

Text-mined or predicted regulation:
- Transcription factors without a cited paper, each regulates transcription of Bean1: A0A8I5ZMQ8, Egr1, Ets1, Foxa1, Hnf4a, Runx1, Tfap2c [PAZAR, DoRothEA confidence D]